AGORA2 Robinsoniella peoriensis WT: Peptide metabolism
Organism: Robinsoniella peoriensis WT
18 reactions and 7 genes.

1. Hydrolysis of L-alanyl-L-aspartate, EC 3.4.11.23
   L-alanyl-L-aspartate + H2O ⇌ L-alanine + L-aspartate  (cytosol)
   Genes: (QR40_RS05335 or QR40_RS05645) or (QR40_RS00645 or QR40_RS20200 or QR40_RS29365) or QR40_RS19675 or QR40_RS21040

2. Hydrolysis of L-alanyl-L-glutamine, EC 3.4.11.23
   L-alanyl-L-glutamine + H2O ⇌ L-alanine + L-glutamine  (cytosol)
   Genes: (QR40_RS05645 or QR40_RS05335) or (QR40_RS00645 or QR40_RS20200 or QR40_RS29365) or QR40_RS19675 or QR40_RS21040

3. Hydrolysis of L-alanyl-L-glutamate, EC 3.4.11.23
   L-alanyl-L-glutamate + H2O ⇌ L-alanine + L-glutamate  (cytosol)
   Genes: (QR40_RS05645 or QR40_RS05335) or (QR40_RS20200 or QR40_RS29365 or QR40_RS00645) or QR40_RS19675 or QR40_RS21040

4. Hydrolysis of L-alanylglycine, EC 3.4.11.23
   L-alanylglycine + H2O ⇌ L-alanine + Glycine  (cytosol)
   Genes: (QR40_RS05645 or QR40_RS05335) or (QR40_RS29365 or QR40_RS20200 or QR40_RS00645) or QR40_RS19675 or QR40_RS21040

5. Hydrolysis of L-alanyl-L-histidine, EC 3.4.11.23
   L-alanyl-L-histidine + H2O ⇌ L-alanine + L-histidine  (cytosol)
   Genes: (QR40_RS05645 or QR40_RS05335) or (QR40_RS00645 or QR40_RS29365 or QR40_RS20200) or QR40_RS19675 or QR40_RS21040

6. Hydrolysis of L-alanyl-L-leucine, EC 3.4.11.23
   L-alanyl-L-leucine + H2O ⇌ L-alanine + L-leucine  (cytosol)
   Genes: (QR40_RS05335 or QR40_RS05645) or (QR40_RS00645 or QR40_RS20200 or QR40_RS29365) or QR40_RS19675 or QR40_RS21040

7. Hydrolysis of L-alanyl-L-threonine, EC 3.4.11.23
   L-alanyl-L-threonine + H2O ⇌ L-alanine + L-threonine  (cytosol)
   Genes: (QR40_RS05645 or QR40_RS05335) or (QR40_RS00645 or QR40_RS29365 or QR40_RS20200) or QR40_RS19675 or QR40_RS21040

8. Hydrolysis of L-methionyl-L-alanine, EC 3.4.11.23
   H2O + L-methionyl-L-alanine ⇌ L-alanine + L-methionine  (cytosol)
   Genes: (QR40_RS05335 or QR40_RS05645) or (QR40_RS00645 or QR40_RS29365 or QR40_RS20200) or QR40_RS19675 or QR40_RS21040

9. Hydrolysis of Glycyl-L-methionine, EC 3.4.11.23
   Glycyl-L-methionine + H2O ⇌ Glycine + L-methionine  (cytosol)
   Genes: (QR40_RS05645 or QR40_RS05335) or (QR40_RS29365 or QR40_RS20200 or QR40_RS00645) or QR40_RS19675 or QR40_RS21040

10. Hydrolysis of Glycyl-L-asparagine, EC 3.4.11.23
   Glycyl-L-asparagine + H2O ⇌ L-asparagine + Glycine  (cytosol)
   Genes: (QR40_RS05645 or QR40_RS05335) or (QR40_RS29365 or QR40_RS20200 or QR40_RS00645) or QR40_RS19675 or QR40_RS21040

11. Hydrolysis of Glycyl-L-aspartate, EC 3.4.11.23
   Glycyl-L-aspartate + H2O ⇌ L-aspartate + Glycine  (cytosol)
   Genes: (QR40_RS05645 or QR40_RS05335) or (QR40_RS00645 or QR40_RS29365 or QR40_RS20200) or QR40_RS19675 or QR40_RS21040

12. Hydrolysis of Glycyl-L-glutamine, EC 3.4.11.23
   Glycyl-L-glutamine + H2O ⇌ L-glutamine + Glycine  (cytosol)
   Genes: (QR40_RS05645 or QR40_RS05335) or (QR40_RS29365 or QR40_RS20200 or QR40_RS00645) or QR40_RS19675 or QR40_RS21040

13. Hydrolysis of Glycyl-L-glutamate, EC 3.4.11.23
   Glycyl-L-glutamate + H2O ⇌ L-glutamate + Glycine  (cytosol)
   Genes: (QR40_RS05335 or QR40_RS05645) or (QR40_RS00645 or QR40_RS29365 or QR40_RS20200) or QR40_RS19675 or QR40_RS21040

14. Hydrolysis of Glycylleucine, EC 3.4.11.2
   Glycylleucine + H2O ⇌ Glycine + L-leucine  (cytosol)
   Genes: (QR40_RS05335 or QR40_RS05645) or (QR40_RS00645 or QR40_RS29365 or QR40_RS20200) or QR40_RS19675 or QR40_RS21040

15. Hydrolysis of Glycylphenylalanine, EC 3.4.11.2
   Glycylphenylalanine + H2O ⇌ Glycine + L-phenylalanine  (cytosol)
   Genes: (QR40_RS05335 or QR40_RS05645) or (QR40_RS00645 or QR40_RS20200 or QR40_RS29365) or QR40_RS19675 or QR40_RS21040

16. Hydrolysis of Prolylglycine, EC 3.4.13.18
   Glycylproline + H2O ⇌ Glycine + L-proline  (cytosol)
   Genes: (QR40_RS05645 or QR40_RS05335) or (QR40_RS00645 or QR40_RS29365 or QR40_RS20200) or QR40_RS19675 or QR40_RS21040

17. Hydrolysis of Glycyl-L-tyrosine, EC 3.4.11.23
   Glycyl-L-tyrosine + H2O ⇌ Glycine + L-tyrosine  (cytosol)
   Genes: (QR40_RS05335 or QR40_RS05645) or (QR40_RS00645 or QR40_RS20200 or QR40_RS29365) or QR40_RS19675 or QR40_RS21040

18. Gly-Cys aminopeptidase
   Gly-Cys + H2O → L-cysteine + Glycine  (cytosol)
   Genes: (QR40_RS05335 or QR40_RS05645) or (QR40_RS00645 or QR40_RS29365 or QR40_RS20200) or QR40_RS19675 or QR40_RS21040

Genes: QR40_RS05335, QR40_RS05645, QR40_RS00645, QR40_RS20200, QR40_RS29365, QR40_RS19675, QR40_RS21040